Organism: Populus trichocarpa
Source: PlantGSEA

Genes (1):
- Potri.012G048700

Gene list: KEGG_UDP-GLUCOSYL_TRANSFERASE_73C
UDP-glucosyl transferase 73C
